Organism: Dioscorea dumetorum
Source: MapMan bin assignment (PLAZA 5.0)

Genes assigned to this bin (1):
- DDU272G0510

MapMan bin: Amino acid metabolism > degradation > aromatic amino acid > tyrosine > tyrosine aminotransferase (TAT)
Identifier: 4.2.8.4.1
Parent bin: Amino acid metabolism > degradation > aromatic amino acid > tyrosine
